Clusters of the STRING functional association network
Organism: Eucalyptus grandis

Glycosyl transferase, family 31, and External side of plasma membrane: EUGRSUZ_K00317, EUGRSUZ_K02906, EUGRSUZ_J02142, EUGRSUZ_H04088, EUGRSUZ_F03738, EUGRSUZ_E02455, EUGRSUZ_D01657, EUGRSUZ_D02582, EUGRSUZ_C01711, EUGRSUZ_B02370, EUGRSUZ_B03287, EUGRSUZ_B03871, EUGRSUZ_A02896
Mixed, incl. Domain of unknown function DUF4094, and Beta-glucuronosyltransferase GlcAT14A/B/C: EUGRSUZ_J02142, EUGRSUZ_H04088, EUGRSUZ_F03738, EUGRSUZ_D01657, EUGRSUZ_B03287, EUGRSUZ_B03871, EUGRSUZ_A02896
Mixed, incl. DhaK domain, and Tetratricopeptide repeat: EUGRSUZ_J00713, EUGRSUZ_J02609, EUGRSUZ_I02680, EUGRSUZ_H00622, EUGRSUZ_E00032, EUGRSUZ_D00958
Mixed, incl. Arabinosyltransferase activity, and Beta-sitosterol UDP-glucosyltransferase activity: EUGRSUZ_E01147, EUGRSUZ_B01630, EUGRSUZ_B02627, EUGRSUZ_A02143, EUGRSUZ_A02396
Mixed, incl. PMR5 N terminal Domain, and Exostosin family: EUGRSUZ_L01233, EUGRSUZ_L01151, EUGRSUZ_K01183, EUGRSUZ_J00171, EUGRSUZ_K03578, EUGRSUZ_J00671, EUGRSUZ_J02859, EUGRSUZ_I01078, EUGRSUZ_I02109, EUGRSUZ_H04641, EUGRSUZ_F02171, EUGRSUZ_F02179, EUGRSUZ_F03235, EUGRSUZ_E01159, EUGRSUZ_E01165, EUGRSUZ_E01161, EUGRSUZ_E01167, EUGRSUZ_E01163, EUGRSUZ_E01162, EUGRSUZ_E02380, EUGRSUZ_D00352, EUGRSUZ_D02098, EUGRSUZ_B00874, EUGRSUZ_B01448, EUGRSUZ_B01944, EUGRSUZ_A01382, EUGRSUZ_A01950
Mixed, incl. Transferase family, and Primary meristem tissue development: EUGRSUZ_L01233, EUGRSUZ_J00171, EUGRSUZ_K03578, EUGRSUZ_J00671, EUGRSUZ_J02859, EUGRSUZ_I01078, EUGRSUZ_I02109, EUGRSUZ_H04641, EUGRSUZ_F02179, EUGRSUZ_E01159, EUGRSUZ_E01165, EUGRSUZ_E01161, EUGRSUZ_E01167, EUGRSUZ_E01163, EUGRSUZ_E01162, EUGRSUZ_E02380, EUGRSUZ_D00352, EUGRSUZ_B00874, EUGRSUZ_B01448, EUGRSUZ_B01944
Minus-end-directed microtubule motor activity, and Transferase family: EUGRSUZ_L01233, EUGRSUZ_J00171, EUGRSUZ_J00671, EUGRSUZ_I02109, EUGRSUZ_E01165, EUGRSUZ_E01161, EUGRSUZ_E01167, EUGRSUZ_E01163, EUGRSUZ_E01162, EUGRSUZ_E02380, EUGRSUZ_B01448, EUGRSUZ_B01944
Mixed, incl. Minus-end-directed microtubule motor activity, and Zinc finger, RanBP2-type superfamily: EUGRSUZ_J00171, EUGRSUZ_I02109, EUGRSUZ_E01165, EUGRSUZ_E01163, EUGRSUZ_E01162, EUGRSUZ_B01944
Mixed, incl. Primary meristem tissue development, and Dullard phosphatase domain, eukaryotic: EUGRSUZ_K03578, EUGRSUZ_H04641, EUGRSUZ_E01159, EUGRSUZ_D00352, EUGRSUZ_B00874
O-acetyltransferase activity, and Exostosin family: EUGRSUZ_K01183, EUGRSUZ_F02171, EUGRSUZ_F03235, EUGRSUZ_D02098, EUGRSUZ_A01382, EUGRSUZ_A01950
Mixed, incl. E3 ubiquitin ligase RBR family, and Ysc84 actin-binding domain: EUGRSUZ_L01569, EUGRSUZ_L00277, EUGRSUZ_K00613, EUGRSUZ_K00610, EUGRSUZ_K02251, EUGRSUZ_K03401, EUGRSUZ_K03398, EUGRSUZ_J01937, EUGRSUZ_I01239, EUGRSUZ_I02157, EUGRSUZ_I02330, EUGRSUZ_H00152, EUGRSUZ_H00640, EUGRSUZ_H00334, EUGRSUZ_H01408, EUGRSUZ_H01403, EUGRSUZ_H02146, EUGRSUZ_H03489, EUGRSUZ_H03614, EUGRSUZ_H03611, EUGRSUZ_G02511, EUGRSUZ_F01081, EUGRSUZ_F03353, EUGRSUZ_F04482, EUGRSUZ_E02359, EUGRSUZ_E03057, EUGRSUZ_E03577, EUGRSUZ_E03591, EUGRSUZ_E03050, EUGRSUZ_E03425, EUGRSUZ_E03058, EUGRSUZ_E03590, EUGRSUZ_E03579, EUGRSUZ_D00427, EUGRSUZ_D01052, EUGRSUZ_C00650, EUGRSUZ_C03193, EUGRSUZ_C03190, EUGRSUZ_C03194, EUGRSUZ_B00191, EUGRSUZ_B00488, EUGRSUZ_B00489, EUGRSUZ_B03647, EUGRSUZ_A00218, EUGRSUZ_A00261, EUGRSUZ_A02649
E3 ubiquitin ligase RBR family, and X-Pro dipeptidyl-peptidase (S15 family): EUGRSUZ_L01569, EUGRSUZ_K00613, EUGRSUZ_K00610, EUGRSUZ_K02251, EUGRSUZ_K03401, EUGRSUZ_K03398, EUGRSUZ_J01937, EUGRSUZ_I01239, EUGRSUZ_I02157, EUGRSUZ_H00334, EUGRSUZ_H02146, EUGRSUZ_H03614, EUGRSUZ_H03611, EUGRSUZ_F04482, EUGRSUZ_E03057, EUGRSUZ_E03577, EUGRSUZ_E03591, EUGRSUZ_E03050, EUGRSUZ_E03058, EUGRSUZ_E03590, EUGRSUZ_E03579, EUGRSUZ_C03193, EUGRSUZ_C03190, EUGRSUZ_B00191, EUGRSUZ_B03647, EUGRSUZ_A00218, EUGRSUZ_A00261, EUGRSUZ_A02649
E3 ubiquitin ligase RBR family, and X-Pro dipeptidyl-peptidase (S15 family): EUGRSUZ_L01569, EUGRSUZ_K00613, EUGRSUZ_K00610, EUGRSUZ_K02251, EUGRSUZ_I01239, EUGRSUZ_I02157, EUGRSUZ_H00334, EUGRSUZ_H02146, EUGRSUZ_E03057, EUGRSUZ_E03577, EUGRSUZ_E03591, EUGRSUZ_E03050, EUGRSUZ_E03058, EUGRSUZ_E03590, EUGRSUZ_E03579, EUGRSUZ_C03193, EUGRSUZ_C03190, EUGRSUZ_B00191, EUGRSUZ_B03647, EUGRSUZ_A00218, EUGRSUZ_A00261
In Between Ring fingers, and X-Pro dipeptidyl-peptidase (S15 family): EUGRSUZ_L01569, EUGRSUZ_K00613, EUGRSUZ_K00610, EUGRSUZ_I01239, EUGRSUZ_I02157, EUGRSUZ_H02146, EUGRSUZ_E03057, EUGRSUZ_E03577, EUGRSUZ_E03050, EUGRSUZ_E03058, EUGRSUZ_E03590, EUGRSUZ_E03579, EUGRSUZ_C03193, EUGRSUZ_C03190, EUGRSUZ_B03647, EUGRSUZ_A00261
In Between Ring fingers, and X-Pro dipeptidyl-peptidase (S15 family): EUGRSUZ_L01569, EUGRSUZ_K00610, EUGRSUZ_I01239, EUGRSUZ_H02146, EUGRSUZ_E03057, EUGRSUZ_E03590, EUGRSUZ_E03579, EUGRSUZ_C03193, EUGRSUZ_C03190, EUGRSUZ_B03647, EUGRSUZ_A00261
Mixed, incl. Chaperonin Cpn60/GroEL, and GroES chaperonin family: EUGRSUZ_K01549, EUGRSUZ_K03340, EUGRSUZ_I02771, EUGRSUZ_H02866, EUGRSUZ_G00235, EUGRSUZ_F03134, EUGRSUZ_F04384, EUGRSUZ_D00059, EUGRSUZ_D01184, EUGRSUZ_C03295, EUGRSUZ_B02532, EUGRSUZ_B02909
Josephin, and Dienelactone hydrolase: EUGRSUZ_K03401, EUGRSUZ_J01937, EUGRSUZ_H03614, EUGRSUZ_H03611, EUGRSUZ_A02649
Mixed, incl. GrpE, and Chaperone DnaK: EUGRSUZ_K01549, EUGRSUZ_K03340, EUGRSUZ_I02771, EUGRSUZ_H02866, EUGRSUZ_G00235, EUGRSUZ_F04384, EUGRSUZ_C03295
Mixed, incl. Ysc84 actin-binding domain, and ADP-ribosylation factor GTPase-activating protein AGD5/15: EUGRSUZ_L00277, EUGRSUZ_I02330, EUGRSUZ_H00152, EUGRSUZ_H00640, EUGRSUZ_H01408, EUGRSUZ_H01403, EUGRSUZ_H03489, EUGRSUZ_G02511, EUGRSUZ_F01081, EUGRSUZ_F03353, EUGRSUZ_E02359, EUGRSUZ_E03425, EUGRSUZ_D00427, EUGRSUZ_D01052, EUGRSUZ_C00650, EUGRSUZ_C03194, EUGRSUZ_B00488, EUGRSUZ_B00489
Mixed, incl. Ysc84 actin-binding domain, and ADP-ribosylation factor GTPase-activating protein AGD5/15: EUGRSUZ_L00277, EUGRSUZ_H00152, EUGRSUZ_H01408, EUGRSUZ_H01403, EUGRSUZ_H03489, EUGRSUZ_G02511, EUGRSUZ_F03353, EUGRSUZ_E03425, EUGRSUZ_D00427, EUGRSUZ_C00650, EUGRSUZ_C03194, EUGRSUZ_B00488, EUGRSUZ_B00489
Ysc84 actin-binding domain, and L-glutamine aminotransferase activity: EUGRSUZ_H01408, EUGRSUZ_H01403, EUGRSUZ_H03489, EUGRSUZ_C00650, EUGRSUZ_B00488
Metal-nicotianamine transporter YSL-like, and Transmembrane amino acid transporter protein: EUGRSUZ_L01721, EUGRSUZ_K00010, A0A058ZYR9, EUGRSUZ_K00911, EUGRSUZ_K02318, EUGRSUZ_K02315, EUGRSUZ_K02319, EUGRSUZ_K02321, EUGRSUZ_K02316, EUGRSUZ_K02320, EUGRSUZ_J00823, EUGRSUZ_I01405, EUGRSUZ_I01628, EUGRSUZ_H00651, EUGRSUZ_H00652, EUGRSUZ_H03646, EUGRSUZ_H05101, EUGRSUZ_H05103, EUGRSUZ_H05108, EUGRSUZ_H05109, EUGRSUZ_H05097, A0A059B9Y7, EUGRSUZ_H05110, EUGRSUZ_G02450, EUGRSUZ_G02448, EUGRSUZ_G02257, EUGRSUZ_F00077, EUGRSUZ_F00361, EUGRSUZ_F00358, EUGRSUZ_F02003, EUGRSUZ_F02002, A0A059BR19, EUGRSUZ_F03829, EUGRSUZ_F03824, EUGRSUZ_F04325, EUGRSUZ_F04327, EUGRSUZ_F04329, EUGRSUZ_E01012, EUGRSUZ_D01712, EUGRSUZ_C03653, EUGRSUZ_C03884, EUGRSUZ_C03655, EUGRSUZ_C03882, EUGRSUZ_C03879, EUGRSUZ_C03880, EUGRSUZ_B00296, EUGRSUZ_B00295, EUGRSUZ_B00833, EUGRSUZ_B01214, EUGRSUZ_B00835, EUGRSUZ_B02358, EUGRSUZ_B03152, EUGRSUZ_A01430, EUGRSUZ_A01860
Metal-nicotianamine transporter YSL-like, and Transmembrane amino acid transporter protein: EUGRSUZ_L01721, EUGRSUZ_K00010, A0A058ZYR9, EUGRSUZ_K02318, EUGRSUZ_K02315, EUGRSUZ_K02319, EUGRSUZ_K02321, EUGRSUZ_K02316, EUGRSUZ_K02320, EUGRSUZ_I01628, EUGRSUZ_H00651, EUGRSUZ_H00652, EUGRSUZ_H05101, EUGRSUZ_H05103, EUGRSUZ_H05108, EUGRSUZ_H05109, EUGRSUZ_H05097, EUGRSUZ_H05110, EUGRSUZ_G02450, EUGRSUZ_G02448, EUGRSUZ_F02002, EUGRSUZ_F03829, EUGRSUZ_F04327, EUGRSUZ_E01012, EUGRSUZ_D01712, EUGRSUZ_C03653, EUGRSUZ_C03884, EUGRSUZ_C03655, EUGRSUZ_C03882, EUGRSUZ_C03879, EUGRSUZ_C03880, EUGRSUZ_B00296, EUGRSUZ_B00295, EUGRSUZ_B01214, EUGRSUZ_B00835, EUGRSUZ_B03152, EUGRSUZ_A01430
Metal-nicotianamine transporter YSL-like, and Transmembrane amino acid transporter protein: EUGRSUZ_L01721, EUGRSUZ_K00010, A0A058ZYR9, EUGRSUZ_K02318, EUGRSUZ_K02315, EUGRSUZ_K02319, EUGRSUZ_K02316, EUGRSUZ_I01628, EUGRSUZ_H00652, EUGRSUZ_H05101, EUGRSUZ_H05103, EUGRSUZ_H05108, EUGRSUZ_H05109, EUGRSUZ_H05097, EUGRSUZ_H05110, EUGRSUZ_G02450, EUGRSUZ_G02448, EUGRSUZ_F04327, EUGRSUZ_E01012, EUGRSUZ_C03653, EUGRSUZ_C03884, EUGRSUZ_C03655, EUGRSUZ_C03879, EUGRSUZ_C03880, EUGRSUZ_B00296, EUGRSUZ_B00295, EUGRSUZ_B01214, EUGRSUZ_B00835, EUGRSUZ_B03152, EUGRSUZ_A01430
Mixed, incl. Metal-nicotianamine transporter YSL-like, and Ureide permease: EUGRSUZ_L01721, EUGRSUZ_K00010, A0A058ZYR9, EUGRSUZ_K02315, EUGRSUZ_K02316, EUGRSUZ_I01628, EUGRSUZ_H00652, EUGRSUZ_H05103, EUGRSUZ_H05108, EUGRSUZ_H05109, EUGRSUZ_H05097, EUGRSUZ_H05110, EUGRSUZ_G02450, EUGRSUZ_G02448, EUGRSUZ_F04327, EUGRSUZ_C03653, EUGRSUZ_C03884, EUGRSUZ_C03655, EUGRSUZ_C03879, EUGRSUZ_B00296, EUGRSUZ_B00295, EUGRSUZ_B01214, EUGRSUZ_B00835, EUGRSUZ_B03152
Mixed, incl. Metal-nicotianamine transporter YSL-like, and Ureide permease: EUGRSUZ_L01721, EUGRSUZ_K00010, A0A058ZYR9, EUGRSUZ_I01628, EUGRSUZ_H00652, EUGRSUZ_H05103, EUGRSUZ_H05108, EUGRSUZ_H05097, EUGRSUZ_H05110, EUGRSUZ_G02450, EUGRSUZ_G02448, EUGRSUZ_C03653, EUGRSUZ_C03884, EUGRSUZ_C03879, EUGRSUZ_B00296, EUGRSUZ_B00295, EUGRSUZ_B01214, EUGRSUZ_B03152
Mixed, incl. Ureide permease, and Metal-nicotianamine transporter YSL-like: EUGRSUZ_I01628, EUGRSUZ_H00652, EUGRSUZ_H05103, EUGRSUZ_H05108, EUGRSUZ_G02450, EUGRSUZ_G02448, EUGRSUZ_C03653, EUGRSUZ_C03884, EUGRSUZ_C03879, EUGRSUZ_B00295, EUGRSUZ_B01214, EUGRSUZ_B03152
Mixed, incl. Ureide permease, and Protein DMP: EUGRSUZ_H05108, EUGRSUZ_G02450, EUGRSUZ_C03653, EUGRSUZ_B00295, EUGRSUZ_B01214
Mixed, incl. Protein EXORDIUM-like, and Protein DMP: EUGRSUZ_K00911, EUGRSUZ_J00823, EUGRSUZ_I01405, EUGRSUZ_H03646, A0A059B9Y7, EUGRSUZ_G02257, EUGRSUZ_F00077, EUGRSUZ_F00361, EUGRSUZ_F00358, A0A059BR19, EUGRSUZ_F03824, EUGRSUZ_F04325, EUGRSUZ_F04329, EUGRSUZ_B02358, EUGRSUZ_A01860
Mixed, incl. Dehiscence, and Tryptophan transport: EUGRSUZ_K00911, A0A059B9Y7, EUGRSUZ_G02257, EUGRSUZ_F00077, EUGRSUZ_F00358, A0A059BR19, EUGRSUZ_F03824, EUGRSUZ_F04325, EUGRSUZ_B02358, EUGRSUZ_A01860
Mixed, incl. Dehiscence, and Tryptophan transport: EUGRSUZ_K00911, A0A059B9Y7, A0A059BR19, EUGRSUZ_B02358, EUGRSUZ_A01860
Transmembrane amino acid transporter protein, and Basal part of cell: A0A058ZS68, A0A058ZSD8, EUGRSUZ_L01999, A0A058ZSW6, A0A058ZTH7, A0A058ZU20, EUGRSUZ_K00012, A0A059AJ40, EUGRSUZ_H05106, EUGRSUZ_H05105, EUGRSUZ_G01769, EUGRSUZ_G01812, EUGRSUZ_G02718, EUGRSUZ_G02719, EUGRSUZ_G03044, EUGRSUZ_F01730, EUGRSUZ_F01731, A0A059BRK3, A0A059C9E1, EUGRSUZ_B00948, EUGRSUZ_B03041, EUGRSUZ_B03898, EUGRSUZ_B03899, EUGRSUZ_A01363
Transmembrane amino acid transporter protein: A0A058ZSD8, EUGRSUZ_L01999, A0A058ZSW6, A0A058ZTH7, A0A058ZU20, A0A059AJ40, EUGRSUZ_H05105, EUGRSUZ_G02718, EUGRSUZ_G02719, EUGRSUZ_G03044, EUGRSUZ_F01730, EUGRSUZ_F01731, A0A059BRK3, A0A059C9E1, EUGRSUZ_B03041, EUGRSUZ_B03898, EUGRSUZ_A01363
Gamma-aminobutyric acid transport, and Transmembrane amino acid transporter protein: A0A058ZSD8, EUGRSUZ_L01999, A0A058ZSW6, A0A058ZTH7, A0A058ZU20, A0A059AJ40, EUGRSUZ_H05105, EUGRSUZ_G02718, EUGRSUZ_G02719, EUGRSUZ_G03044, A0A059C9E1, EUGRSUZ_B03898
Gamma-aminobutyric acid transport, and Transmembrane amino acid transporter protein: A0A058ZSW6, A0A058ZU20, A0A059AJ40, EUGRSUZ_H05105, EUGRSUZ_G02718, A0A059C9E1, EUGRSUZ_B03898
Transmembrane amino acid transporter protein: A0A058ZSD8, EUGRSUZ_L01999, A0A058ZTH7, EUGRSUZ_G02719, EUGRSUZ_G03044
Mixed, incl. X-domain of DnaJ-containing, and Galactosyltransferase: EUGRSUZ_K00774, EUGRSUZ_H05115, EUGRSUZ_G02150, EUGRSUZ_F03260, EUGRSUZ_F03652, EUGRSUZ_F03827
Acidic amino acid transport, and ATP-binding cassette transporter, PDR-like subfamily G, domain 1: EUGRSUZ_L02171, EUGRSUZ_L00885, EUGRSUZ_K00830, EUGRSUZ_K02749, EUGRSUZ_J02297, EUGRSUZ_J02302, EUGRSUZ_J02298, EUGRSUZ_J02299, EUGRSUZ_J02300, EUGRSUZ_I01675, EUGRSUZ_I01671, A0A059AWC3, EUGRSUZ_H00884, EUGRSUZ_H02568, EUGRSUZ_H02569, EUGRSUZ_H02564, EUGRSUZ_G01455, EUGRSUZ_F02561, EUGRSUZ_F03072, EUGRSUZ_E03440, EUGRSUZ_D01757, EUGRSUZ_C03031
Mixed, incl. Tryptophan/tyrosine permease family, and WD40-like beta propeller: EUGRSUZ_L00885, EUGRSUZ_J02297, EUGRSUZ_J02302, EUGRSUZ_J02298, EUGRSUZ_J02299, EUGRSUZ_J02300, EUGRSUZ_I01671, A0A059AWC3, EUGRSUZ_H00884, EUGRSUZ_H02568, EUGRSUZ_H02564, EUGRSUZ_G01455, EUGRSUZ_F02561, EUGRSUZ_E03440, EUGRSUZ_D01757, EUGRSUZ_C03031
Mixed, incl. WD40-like beta propeller, and Tryptophan/tyrosine permease family: EUGRSUZ_L00885, EUGRSUZ_J02297, EUGRSUZ_J02302, EUGRSUZ_J02298, A0A059AWC3, EUGRSUZ_H00884, EUGRSUZ_G01455, EUGRSUZ_E03440, EUGRSUZ_D01757, EUGRSUZ_C03031
